D-glucarate degradation in Thalassobacillus cyri

Class: Carbohydrate acid metabolism. Proteins placed by automatic annotation (unreviewed entries).

Sub-pathway: 2,5-dioxopentanoate from D-glucarate
Step 1 of 2: glucarate dehydratase (EC 4.2.1.40). Genes: SAMN05421743_10891 (A0A1H4E0Y5)
  D-glucarate = 5-dehydro-4-deoxy-D-glucarate + H2O [RHEA:14573]
Step 2 of 2: 5-dehydro-4-deoxyglucarate dehydratase (EC 4.2.1.41). Genes: SAMN05421743_10886 (A0A1H4E0W3)
  5-dehydro-4-deoxy-D-glucarate + H(+) = 2,5-dioxopentanoate + CO2 + H2O [RHEA:24608]
